Apoptosis - multiple species - Anopheles moucheti
KEGG pathway amou04215
Organism: Anopheles moucheti (Eukaryotes > Animals > Insects > Diptera)
Derived from the reference map by orthology, which does not show that the pathway is active here.
Only part of this genome's gene assignments is listed here.
Class: Cellular Processes > Cell growth and death

Apoptosis is an evolutionarily conserved process used by multicellular organisms to developmentally regulate cell number or to eliminate cells that are potentially detrimental to the organism. The major players are caspases, caspase inhibitors, members of the Bcl-2 family of pro- and anti-apoptotic proteins and adaptors of the Ced-4/APAF-1 type. Mammals, by comparison with Caenorhabditis and Drosophila, exhibit highly complex extrinsic and intrinsic pathways for apoptosis induction. However, recent analyses of whole genome sequences from cnidarians (e.g. Hydra) suggest that the caspase and Bcl-2 families were already highly complex in cnidarians and that Caenorhabditis and Drosophila lost many of the genes involved in apoptosis.

Interactions and regulation (reference wiring, genes placed by orthology)
* Fadd activates 128310105 [CASP8].
* 128310105 [CASP8] activates 128296974 [CASP7] group (128296974 [CASP7], 128299014 [CASP7], 128299658 [CASP7], 128303598 [CASP7], 128305641 [CASP7], 128305642 [CASP7], 128307440 [CASP7], 128310569 [CASP7]).
* HtrA2 inhibits Det.
* Det inhibits 128296974 [CASP7] group.
* Septin4 inhibits Det.
* wgn indirectly activates bsk/128305473 [JNK].
* 128303328 [DRONC]/128304144 [DRONC] activates 128296974 [CASP7] group.

Genes
* Fadd (128304489): FAS-associated death domain protein [K02373]
* 128310246: Bcl-2-related ovarian killer protein [K02561]
* 128296974: caspase-1-like [K04397; EC 3.4.22.60]
* 128299014: caspase-1-like [K04397; EC 3.4.22.60]
* 128299658: caspase-1-like [K04397; EC 3.4.22.60]
* 128303598: caspase-like [K04397; EC 3.4.22.60]
* 128305641: caspase-1-like [K04397; EC 3.4.22.60]
* 128305642: caspase-like [K04397; EC 3.4.22.60]
* 128307440: caspase-like [K04397; EC 3.4.22.60]
* 128310569: caspase-1-like [K04397; EC 3.4.22.60]
* 128310105: caspase-8 [K04398; EC 3.4.22.61]
* bsk (128303300): stress-activated protein kinase JNK isoform X1 [K04440; EC 2.7.11.24]
* 128305473: stress-activated protein kinase JNK-like [K04440; EC 2.7.11.24]
* Atg6 (128299374): beclin [K08334]
* HtrA2 (128307094): serine protease HTRA2, mitochondrial isoform X1 [K08669; EC 3.4.21.108]
* Det (128304217): baculoviral IAP repeat-containing protein 5 [K08731]
* 128301000: cytochrome c [K08738]
* Bruce (128299539): baculoviral IAP repeat-containing protein 6 [K10586; EC 2.3.2.23]
* wgn (128306671): wengen [K16679]
* Septin4 (128306804): septin 4 [K16943]
* 128303328: caspase Dronc-like [K20009; EC 3.4.22.-]
* 128304144: caspase Dronc-like [K20009; EC 3.4.22.-]
